Pathway: Sulfur metabolism - Enterococcus dispar
KEGG pathway eds00920
Organism: Enterococcus dispar (Prokaryotes > Bacteria > Bacilli > Enterococcus)
Genes are placed on KEGG's reference pathway by orthology. The organism may not use every step.
Class: Metabolism > Energy metabolism

Sulfur is an essential element for life and the metabolism of organic sulfur compounds plays an important role in the global sulfur cycle. Sulfur occurs in various oxidation states ranging from +6 in sulfate to -2 in sulfide (H2S). Sulfate reduction can occur in both an energy consuming assimilatory pathway and an energy producing dissimilatory pathway. The assimilatory pathway, which is found in a wide range of organisms, produces reduced sulfur compounds for the biosynthesis of S-containing amino acids and does not lead to direct excretion of sulfide. In the dissimilatory pathway, which is restricted to obligatory anaerobic bacterial and archaeal lineages, sulfate (or sulfur) is the terminal electron acceptor of the respiratory chain producing large quantities of inorganic sulfide. Both pathways start from the activation of sulfate by reaction with ATP to form adenylyl sulfate (APS). In the assimilatory pathway APS is converted to 3'-phosphoadenylyl sulfate (PAPS) and then reduced to sulfite, and sulfite is further reduced to sulfide by the assimilatory sulfite reductase. In the dissimilatory pathway APS is directly reduced to sulfite, and sulfite is further reduced to sulfide by the dissimilatory sulfite reductase. The capacity for oxidation of sulfur is quite widespread among bacteria and archaea, comprising phototrophs and chemolithoautotrophs. The SOX (sulfur-oxidation) system is a well-known sulfur oxidation pathway and is found in both photosynthetic and non-photosynthetic sulfur-oxidizing bacteria. Green sulfur bacteria and purple sulfur bacteria carry out anoxygenic photosynthesis with reduced sulfur compounds such as sulfide and elemental sulfur, as well as thiosulfate (in some species with the SOX system), as the electron donor for photoautotrophic growth. In some chemolithoautotrophic sulfur oxidizers (such as Thiobacillus denitrificans), it has been suggested that dissimilatory sulfur reduction enzymes operate in the reverse direction, forming a sulfur oxidation pathway from sulfite to APS and then to sulfate.

## Cysteine biosynthesis, serine => cysteine (module M00021, complete in this genome)
(1) L-Serine => O-Acetyl-L-serine. L-Serine + Acetyl-CoA <=> O-Acetyl-L-serine + CoA (R00586, EC 2.3.1.30). Catalysed by serine O-acetyltransferase: cysE (PML78_07065).
(2) O-Acetyl-L-serine + Hydrogen sulfide => L-Cysteine. O-Acetyl-L-serine + Hydrogen sulfide <=> L-Cysteine + Acetate (R00897, EC 2.5.1.47). Catalysed by cysteine synthase: PML78_10300.

## Further reactions
  3'-Phosphoadenylyl sulfate => Adenylyl sulfate. 3'-Phosphoadenylyl sulfate + H2O <=> Adenylyl sulfate + Orthophosphate (R00508, EC 3.1.3.7). Catalysed by bifunctional oligoribonuclease and PAP phosphatase NrnA: PML78_04975.

## Other genes on the map
  cysK (PML78_00995): cysteine synthase

## Modules complete in this genome
  Cysteine biosynthesis, serine => cysteine (M00021)
